MapMan bin: Vesicle trafficking > multi-pathway trafficking regulation > vesicle tethering > RAB-GTPase activities > D-class RAB GTPase
Species: Oryza sativa Japonica Group
Database: MapMan bin assignment (MapMan store resource 541)
Identifier: 22.5.2.1.4
Parent bin: Vesicle trafficking > multi-pathway trafficking regulation > vesicle tethering > RAB-GTPase activities

Genes assigned to this bin (3):
- LOC4337556 (GTP-binding protein YPTM1)
- LOC4324675 (ras-related protein RIC1-like)
- LOC4325347 (GTP-binding protein YPTM2)
